Organism: Solanum tuberosum
Source: MapMan bin assignment (PLAZA 5.0)

Biosynthesis (8):
- LOC102582681 (probable glycosyltransferase At5g03795)
- LOC102584375 (probable glycosyltransferase At5g25310)
- LOC102585371 (probable glycosyltransferase At5g03795)
- LOC102585752 (probable glycosyltransferase At5g03795)
- LOC102589064 (probable glycosyltransferase At5g03795)
- PGSC0003DMG400017704
- PGSC0003DMG400020398
- PGSC0003DMG402012985

MapMan bin: Cell wall organisation > pectin > xylogalacturonan
Identifier: 21.3.4
Parent bin: Cell wall organisation > pectin
Child terms with annotated genes: Cell wall organisation > pectin > xylogalacturonan > biosynthesis (8)
